Pathway: Mannose type O-glycan biosynthesis - Microbispora hainanensis
KEGG pathway mhai00515
Organism: Microbispora hainanensis (Prokaryotes > Bacteria > Actinomycetota > Microbispora)
Genes are placed on KEGG's reference pathway by orthology. The organism may not use every step.
Class: Metabolism > Glycan biosynthesis and metabolism

Biosynthesis of mammalian O-mannosyl glycans is initiated by the transfer of mannose from mannose-P-Dol to serine or threonine residue, followed by extensions with N-acetylglucosamine (GlcNAc) and galactose (Gal) to generate core M1, M2 and M3 glycans. Core M1 and M2 glycans can then be further attached by fucose residues, sialic acid terminals and sulfatded glucuroinc acid terminals. Core M3 glycan is involved in the synthesis of alpha-dystroglycan, a heavily glycosylated protein found in muscle and brain tissues. Core M3 glycan contains a tandem repeat of ribitol 5-phosphate (Rbo5P) and -alpha3-GlcA-beta3-Xyl- repeating structures. Defects of genes encoding core glycans and modified core M3 glycans are associated with various congenital diseases, such as muscular dystrophies caused by reduced O-mannosylation of alpha-dystroglycan in skeletal muscles.

## Reactions
* Dolichyl phosphate D-mannose + [Protein]-L-serine => (Man)1 (Ser/Thr)1. Dolichyl phosphate D-mannose + [Protein]-L-serine <=> Dolichyl phosphate + G13027 (R07620, EC 2.4.1.109). Catalysed by dolichyl-phosphate-mannose-protein mannosyltransferase: OHB01_05595, OHB01_09595.
